Thiamine diphosphate biosynthesis in Brevibacterium rongguiense

Class: Cofactor biosynthesis. Proteins placed by automatic annotation (unreviewed entries).

Sub-pathway: 4-amino-2-methyl-5-diphosphomethylpyrimidine from 5-amino-1-(5-phospho-D-ribosyl)imidazole
Step 2 of 3: hydroxymethylpyrimidine kinase (EC 2.7.1.49); phosphooxymethylpyrimidine kinase (EC 2.7.4.7). Genes: thiD (GSY69_07605, A0A6N9H6V2)
  4-amino-5-hydroxymethyl-2-methylpyrimidine + ATP = 4-amino-2-methyl-5-(phosphooxymethyl)pyrimidine + ADP + H(+) [RHEA:23096]
  4-amino-2-methyl-5-(phosphooxymethyl)pyrimidine + ATP = 4-amino-2-methyl-5-(diphosphooxymethyl)pyrimidine + ADP [RHEA:19893]

Sub-pathway: 4-methyl-5-(2-phosphoethyl)-thiazole from 5-(2-hydroxyethyl)-4-methylthiazole
Step 1 of 1: hydroxyethylthiazole kinase (EC 2.7.1.50). Genes: thiM (GSY69_08250, A0A6N9H7B0), thiM (GSY69_07595, A0A6N9H7E7)
  5-(2-hydroxyethyl)-4-methylthiazole + ATP = 4-methyl-5-(2-phosphooxyethyl)-thiazole + ADP + H(+) [RHEA:24212]

Sub-pathway: thiamine phosphate from 4-amino-2-methyl-5-diphosphomethylpyrimidine and 4-methyl-5-(2-phosphoethyl)-thiazole
Step 1 of 1: thiamine phosphate synthase (EC 2.5.1.3). Genes: thiE (GSY69_07600, A0A6N9H7S3)
  4-methyl-5-(2-phosphooxyethyl)-thiazole + 4-amino-2-methyl-5-(diphosphooxymethyl)pyrimidine + H(+) = thiamine phosphate + diphosphate [RHEA:22328]
  2-(2-carboxy-4-methylthiazol-5-yl)ethyl phosphate + 4-amino-2-methyl-5-(diphosphooxymethyl)pyrimidine + 2 H(+) = thiamine phosphate + CO2 + diphosphate [RHEA:47848]
  2-[(2R,5Z)-2-carboxy-4-methylthiazol-5(2H)-ylidene]ethyl phosphate + 4-amino-2-methyl-5-(diphosphooxymethyl)pyrimidine + 2 H(+) = thiamine phosphate + CO2 + diphosphate [RHEA:47844]

Sub-pathway: thiamine diphosphate from thiamine phosphate
Step 1 of 1: thiamine-phosphate kinase (EC 2.7.4.16). Genes: thiL (GSY69_01230, A0A6N9H3V7)
  thiamine phosphate + ATP = thiamine diphosphate + ADP [RHEA:15913]

Not placed at a step:
Member: pyridoxal kinase (EC 2.7.1.35). Genes: GSY69_02955 (A0A6N9H5R1)
  pyridoxal + ATP = pyridoxal 5'-phosphate + ADP + H(+) [RHEA:10224]
Member: aminopyrimidine aminohydrolase (EC 3.5.99.2). Genes: GSY69_04265 (A0A6N9H6J2)
  4-amino-5-aminomethyl-2-methylpyrimidine + H2O = 4-amino-5-hydroxymethyl-2-methylpyrimidine + NH4(+) [RHEA:31799]
  thiamine + H2O = 5-(2-hydroxyethyl)-4-methylthiazole + 4-amino-5-hydroxymethyl-2-methylpyrimidine + H(+) [RHEA:17509]
